Folate biosynthesis in Muribaculaceae bacterium sp5 (metagenomic species pangenome msp_0476)
Subsystem of Gut microbiome atlas model msp_0476, a genome-scale metabolic model of Muribaculaceae bacterium sp5 (metagenomic species pangenome msp_0476). It holds 14 reactions.
The model file names no subsystems; reactions are grouped by the subsystem or pathway that their identifiers have in BiGG, VMH, KEGG or MetaCyc, so a group may be only a fragment of its pathway.

reaction | equation | compartment | EC | gene rule | PMID
GTP 7,8-8,9-dihydrolase | H2O + GTP -> Formamidopyrimidine nucleoside triphosphate | cytosol | 3.5.4.16 | - | -
Formamidopyrimidine nucleoside triphosphate 7,8-8,9-dihydrolase | H2O + Formamidopyrimidine nucleoside triphosphate <-> Formate + H+ + 2,5-Diaminopyrimidine nucleoside triphosphate | cytosol | 3.5.4.16 | - | -
GTP 7,8-8,9-dihydrolase | 2,5-Diaminopyrimidine nucleoside triphosphate <-> 2,5-Diamino-6-(5'-triphosphoryl-3',4'-trihydroxy-2'-oxopentyl)- amino-4-oxopyrimidine | cytosol | 3.5.4.16, 6.-.-.- | - | -
2-Amino-4-hydroxy-6-(erythro-1,2,3-trihydroxypropyl) | 2,5-Diamino-6-(5'-triphosphoryl-3',4'-trihydroxy-2'-oxopentyl)- amino-4-oxopyrimidine -> H2O + 7,8-Dihydroneopterin 3'-triphosphate | cytosol | 3.5.4.16 | - | -
2-Amino-4-hydroxy-6-(erythro-1,2,3-trihydroxypropyl) | 7,8-Dihydroneopterin 3'-triphosphate <-> H+ + Triphosphate + 6-Pyruvoyltetrahydropterin | cytosol | 4.2.3.12 | - | -
2-Amino-4-hydroxy-6-(erythro-1,2,3-trihydroxypropyl) | 3 H2O + 7,8-Dihydroneopterin 3'-triphosphate -> 3 Phosphate + 3 H+ + Dihydroneopterin | cytosol | 3.1.3.1 | - | -
2-Amino-4-hydroxy-6-(D-erythro-1,2,3-trihydroxypropyl)-7,8- | Dihydroneopterin <-> Glycolaldehyde + 6-hydroxymethyl dihydropterin | cytosol | 4.1.2.25 | - | -
2-Amino-4-hydroxy-6-hydroxymethyl-7,8-dihydropteridine:4- | ABEE + 6-hydroxymethyl dihydropterin -> H2O + Dihydropteroate | cytosol | 2.5.1.15 | - | -
7,8-dihydropteroate:L-glutamate ligase (ADP-forming) | ATP + L-Glutamate + Dihydropteroate -> ADP + Phosphate + H+ + Dihydrofolate | cytosol | 6.3.2.12, 6.3.2.17 | - | -
ATP:2-amino-4-hydroxy-6-hydroxymethyl-7,8-dihydropteridine | ATP + 6-hydroxymethyl dihydropterin -> AMP + 2-Amino-4-hydroxy-6-hydroxymethyl-7-8-dihydropteridinediphosphate | cytosol | 2.7.6.3 | - | -
2-Amino-4-hydroxy-6-hydroxymethyl-7,8-dihydropteridine- | ABEE + 2-Amino-4-hydroxy-6-hydroxymethyl-7-8-dihydropteridinediphosphate -> PPi + Dihydropteroate | cytosol | 2.5.1.15 | - | -
chorismate:L-glutamine aminotransferase | L-Glutamine + Chorismate -> L-Glutamate + ADC | cytosol | 2.6.1.85 | - | -
Tetrahydrofolate:L-glutamate gamma-ligase (ADP-forming) | ATP + L-Glutamate + Tetrahydrofolate -> ADP + Phosphate + H+ + THF-L-glutamate | cytosol | 6.3.2.17 | - | -
4-amino-4-deoxychorismate pyruvate-lyase | ADC -> Pyruvate + H+ + ABEE | cytosol | 4.1.3.38 | - | -